Organism: Methylobacillus flagellatus KT, genome GCF_000013705.1 (Betaproteobacteria); 1 of 2 orthologous groups of one pathway present.

- AdhE, Succinate-semialdehyde dehydrogenase (COG1012; EC 1.2.1.16): MFLA_RS10185 (WP_011480216.1, 506 aa)
Not found in this genome: PutA (COG0506)

Pathway or system: Proline degradation.
